Galium boreale (part 2 of 7)

GH17+CBM43+GH17+CBM43 (2): DAGABO2EN2_LOCUS53476 [CAN8801500.1]; DAGABO2EN1_LOCUS55189 [CAN8819475.1]
GH17+GH17 (2): DAGABO2EN2_LOCUS51270 [CAN8796647.1]; DAGABO2EN2_LOCUS55294 [CAN8804786.1]
GH17+GH17+GH17 (1): DAGABO2EN1_LOCUS50791 [CAN8812970.1]
GH18 (74): DAGABO2EN1_LOCUS45704 (fragment) [CAN8803087.1]; DAGABO2EN2_LOCUS39730 [CAN8772936.1]; DAGABO2EN2_LOCUS54902 (fragment) [CAN8804002.1]; DAGABO2EN1_LOCUS22673 [CAN8757680.1]; DAGABO2EN1_LOCUS11339 [CAN8725211.1]; DAGABO2EN2_LOCUS48638 (fragment) [CAN8791324.1]; DAGABO2EN1_LOCUS14820 [CAN8735983.1]; DAGABO2EN1_LOCUS19074 [CAN8748542.1]; DAGABO2EN2_LOCUS19205 [CAN8717683.1]; DAGABO2EN1_LOCUS22666 [CAN8757666.1]; DAGABO2EN1_LOCUS15361 [CAN8737605.1]; DAGABO2EN1_LOCUS53886 [CAN8818172.1]; DAGABO2EN1_LOCUS19081 (fragment) [CAN8748563.1]; DAGABO2EN2_LOCUS22691 [CAN8730548.1]; DAGABO2EN1_LOCUS24342 [CAN8761075.1]; DAGABO2EN2_LOCUS11939 [CAN8689146.1]; DAGABO2EN1_LOCUS39864 (fragment) [CAN8791965.1]; DAGABO2EN2_LOCUS39725 (fragment) [CAN8772926.1]; DAGABO2EN2_LOCUS30062 [CAN8753667.1]; DAGABO2EN2_LOCUS22683 [CAN8730524.1]; DAGABO2EN1_LOCUS36968 [CAN8785429.1]; DAGABO2EN1_LOCUS22678 [CAN8757690.1]; DAGABO2EN2_LOCUS37074 [CAN8767596.1]; DAGABO2EN1_LOCUS27555 [CAN8767539.1]; DAGABO2EN2_LOCUS34093 [CAN8761672.1]; DAGABO2EN1_LOCUS39867 [CAN8791971.1]; DAGABO2EN2_LOCUS22686 [CAN8730533.1]; DAGABO2EN1_LOCUS15360 [CAN8737602.1]; DAGABO2EN2_LOCUS51683 [CAN8797236.1]; DAGABO2EN2_LOCUS11940 [CAN8689150.1]; DAGABO2EN2_LOCUS40348 [CAN8775212.1]; DAGABO2EN2_LOCUS19194 [CAN8717650.1]; DAGABO2EN1_LOCUS22680 (fragment) [CAN8757694.1]; DAGABO2EN2_LOCUS32313 [CAN8758251.1]; DAGABO2EN2_LOCUS22690 (fragment) [CAN8730545.1]; DAGABO2EN2_LOCUS11943 [CAN8689162.1]; DAGABO2EN1_LOCUS19068 [CAN8748524.1]; DAGABO2EN1_LOCUS22665 [CAN8757664.1]; DAGABO2EN2_LOCUS11396 [CAN8686981.1]; DAGABO2EN1_LOCUS11878 [CAN8726992.1]; DAGABO2EN1_LOCUS11873 [CAN8726977.1]; DAGABO2EN2_LOCUS19200 [CAN8717668.1]; DAGABO2EN1_LOCUS7961 [CAN8712563.1]; DAGABO2EN1_LOCUS5805 [CAN8703836.1]; DAGABO2EN1_LOCUS19082 (fragment) [CAN8748566.1]; DAGABO2EN1_LOCUS51171 [CAN8813730.1]; DAGABO2EN2_LOCUS19193 [CAN8717647.1]; DAGABO2EN2_LOCUS15501 [CAN8703052.1]; DAGABO2EN1_LOCUS34094 [CAN8779896.1]; DAGABO2EN2_LOCUS27427 [CAN8745892.1]; DAGABO2EN2_LOCUS15504 [CAN8703061.1]; DAGABO2EN2_LOCUS15503 [CAN8703058.1]; DAGABO2EN1_LOCUS29527 [CAN8771455.1]; DAGABO2EN1_LOCUS15362 [CAN8737608.1]; DAGABO2EN1_LOCUS11872 [CAN8726974.1]; DAGABO2EN1_LOCUS22679 (fragment) [CAN8757692.1]; DAGABO2EN2_LOCUS22682 [CAN8730521.1]; DAGABO2EN2_LOCUS14976 [CAN8701039.1]; DAGABO2EN1_LOCUS42558 [CAN8797123.1]; DAGABO2EN2_LOCUS15502 [CAN8703055.1]; DAGABO2EN1_LOCUS31277 [CAN8774502.1]; DAGABO2EN2_LOCUS31875 [CAN8757293.1]; DAGABO2EN1_LOCUS51169 (fragment) [CAN8813726.1]; DAGABO2EN1_LOCUS19067 [CAN8748521.1]; DAGABO2EN2_LOCUS5173 [CAN8668859.1]; DAGABO2EN2_LOCUS45431 [CAN8784425.1]; DAGABO2EN1_LOCUS11874 [CAN8726980.1]; DAGABO2EN2_LOCUS7899 [CAN8675477.1]; DAGABO2EN2_LOCUS39726 [CAN8772928.1]; DAGABO2EN2_LOCUS19204 [CAN8717680.1]; DAGABO2EN2_LOCUS46134 (fragment) [CAN8786646.1]; DAGABO2EN2_LOCUS24348 [CAN8736503.1]; DAGABO2EN1_LOCUS48198 (fragment) [CAN8807931.1]; DAGABO2EN1_LOCUS19083 (fragment) [CAN8748569.1]
GH19 (19): DAGABO2EN2_LOCUS2047 [CAN8661438.1]; DAGABO2EN2_LOCUS46366 [CAN8786878.1]; DAGABO2EN1_LOCUS49934 [CAN8811398.1]; DAGABO2EN1_LOCUS57128 [CAN8821414.1]; DAGABO2EN1_LOCUS48417 [CAN8808374.1]; DAGABO2EN1_LOCUS59835 [CAN8824121.1]; DAGABO2EN2_LOCUS48871 [CAN8791557.1]; DAGABO2EN1_LOCUS59837 [CAN8824123.1]; DAGABO2EN2_LOCUS47903 (fragment) [CAN8789343.1]; DAGABO2EN2_LOCUS60459 [CAN8815403.1]; DAGABO2EN2_LOCUS4288 [CAN8666776.1]; DAGABO2EN1_LOCUS45954 [CAN8803587.1]; DAGABO2EN1_LOCUS2078 [CAN8688963.1]; DAGABO2EN1_LOCUS57126 [CAN8821412.1]; DAGABO2EN1_LOCUS59836 [CAN8824122.1]; DAGABO2EN1_LOCUS57127 [CAN8821413.1]; DAGABO2EN1_LOCUS4259 [CAN8697639.1]; DAGABO2EN2_LOCUS60460 [CAN8815405.1]; DAGABO2EN2_LOCUS50385 [CAN8794406.1]
GH19+GH19 (1): DAGABO2EN2_LOCUS47905 [CAN8789347.1]
GH20 (16): DAGABO2EN2_LOCUS11389 [CAN8686953.1]; DAGABO2EN1_LOCUS11333 [CAN8725187.1]; DAGABO2EN2_LOCUS14175 [CAN8698748.1]; DAGABO2EN2_LOCUS14971 [CAN8701024.1]; DAGABO2EN2_LOCUS27488 [CAN8746014.1]; DAGABO2EN2_LOCUS24399 [CAN8736656.1]; DAGABO2EN2_LOCUS36259 (fragment) [CAN8765966.1]; DAGABO2EN1_LOCUS14021 [CAN8733999.1]; DAGABO2EN1_LOCUS59677 (fragment) [CAN8823963.1]; DAGABO2EN1_LOCUS27608 [CAN8767645.1]; DAGABO2EN1_LOCUS24406 [CAN8761203.1]; DAGABO2EN1_LOCUS14813 [CAN8735962.1]; DAGABO2EN2_LOCUS58532 (fragment) [CAN8811411.1]; DAGABO2EN1_LOCUS10545 [CAN8722028.1]; DAGABO2EN1_LOCUS50217 (fragment) [CAN8811834.1]; DAGABO2EN2_LOCUS10599 [CAN8683867.1]
GH27 (16): DAGABO2EN1_LOCUS27898 (fragment) [CAN8768225.1]; DAGABO2EN1_LOCUS52751 [CAN8816894.1]; DAGABO2EN1_LOCUS4733 [CAN8700179.1]; DAGABO2EN2_LOCUS11539 [CAN8687555.1]; DAGABO2EN2_LOCUS53276 [CAN8801300.1]; DAGABO2EN2_LOCUS53271 [CAN8800405.1]; DAGABO2EN1_LOCUS6692 [CAN8706756.1]; DAGABO2EN1_LOCUS11480 [CAN8725773.1]; DAGABO2EN1_LOCUS14956 [CAN8736391.1]; DAGABO2EN1_LOCUS6939 [CAN8708581.1]; DAGABO2EN2_LOCUS4738 (fragment) [CAN8668424.1]; DAGABO2EN2_LOCUS15113 [CAN8701551.1]; DAGABO2EN1_LOCUS8719 [CAN8715162.1]; DAGABO2EN2_LOCUS6642 [CAN8670714.1]; DAGABO2EN2_LOCUS8796 (fragment) [CAN8678168.1]; DAGABO2EN1_LOCUS55376 [CAN8819662.1]
GH28 (155): DAGABO2EN2_LOCUS4328 [CAN8666856.1]; DAGABO2EN1_LOCUS34799 [CAN8780984.1]; DAGABO2EN2_LOCUS29347 [CAN8752130.1]; DAGABO2EN1_LOCUS49693 [CAN8810916.1]; DAGABO2EN2_LOCUS2133 [CAN8661524.1]; DAGABO2EN2_LOCUS2137 (fragment) [CAN8661528.1]; DAGABO2EN2_LOCUS17690 [CAN8712463.1]; DAGABO2EN2_LOCUS10106 [CAN8682390.1]; DAGABO2EN2_LOCUS24632 [CAN8737355.1]; DAGABO2EN2_LOCUS2084 (fragment) [CAN8661475.1]; DAGABO2EN1_LOCUS2019 [CAN8688726.1]; DAGABO2EN2_LOCUS6933 [CAN8672577.1]; DAGABO2EN2_LOCUS17043 [CAN8709955.1]; DAGABO2EN2_LOCUS54001 (fragment) [CAN8802200.1]; DAGABO2EN1_LOCUS29092 [CAN8769676.1]; DAGABO2EN1_LOCUS4289 [CAN8697760.1]; DAGABO2EN1_LOCUS2101 (fragment) [CAN8689055.1]; DAGABO2EN2_LOCUS18298 (fragment) [CAN8714428.1]; DAGABO2EN1_LOCUS2134 (fragment) [CAN8689187.1]; DAGABO2EN1_LOCUS31956 [CAN8775273.1]; DAGABO2EN2_LOCUS4329 (fragment) [CAN8666858.1]; DAGABO2EN1_LOCUS28754 [CAN8769338.1]; DAGABO2EN2_LOCUS45711 (fragment) [CAN8785956.1]; DAGABO2EN2_LOCUS45710 [CAN8785954.1]; DAGABO2EN2_LOCUS50301 [CAN8794238.1]; DAGABO2EN2_LOCUS40687 [CAN8775752.1]; DAGABO2EN1_LOCUS41387 [CAN8794850.1]; DAGABO2EN1_LOCUS17466 [CAN8744633.1]; DAGABO2EN1_LOCUS40195 [CAN8792627.1]; DAGABO2EN1_LOCUS20432 [CAN8753198.1]; DAGABO2EN1_LOCUS9824 (fragment) [CAN8719378.1]; DAGABO2EN2_LOCUS13446 [CAN8695919.1]; DAGABO2EN2_LOCUS4304 [CAN8666808.1]; DAGABO2EN2_LOCUS2136 [CAN8661527.1]; DAGABO2EN1_LOCUS25948 [CAN8763909.1]; DAGABO2EN1_LOCUS47261 [CAN8806201.1]; DAGABO2EN2_LOCUS4326 [CAN8666852.1]; DAGABO2EN2_LOCUS10934 [CAN8685130.1]; DAGABO2EN2_LOCUS2139 [CAN8661530.1]; DAGABO2EN1_LOCUS47405 [CAN8806378.1]; DAGABO2EN1_LOCUS6994 [CAN8708802.1]; DAGABO2EN2_LOCUS4792 [CAN8668478.1]; DAGABO2EN1_LOCUS2102 (fragment) [CAN8689059.1]; DAGABO2EN1_LOCUS18085 [CAN8745871.1]; DAGABO2EN2_LOCUS14524 [CAN8699683.1]; DAGABO2EN1_LOCUS4150 [CAN8697204.1]; DAGABO2EN1_LOCUS43040 [CAN8798087.1]; DAGABO2EN2_LOCUS17623 [CAN8712262.1]; DAGABO2EN1_LOCUS4328 [CAN8697916.1]; DAGABO2EN2_LOCUS6263 (fragment) [CAN8669949.1]; DAGABO2EN2_LOCUS4225 (fragment) [CAN8666650.1]; DAGABO2EN1_LOCUS2130 [CAN8689171.1]; DAGABO2EN1_LOCUS50593 [CAN8812574.1]; DAGABO2EN1_LOCUS27808 [CAN8768045.1]; DAGABO2EN2_LOCUS28982 [CAN8749992.1]; DAGABO2EN1_LOCUS53311 [CAN8817597.1]; DAGABO2EN1_LOCUS31964 [CAN8775289.1]; DAGABO2EN2_LOCUS4333 [CAN8666866.1]; DAGABO2EN2_LOCUS28644 [CAN8749257.1]; DAGABO2EN1_LOCUS13809 (fragment) [CAN8733575.1]; DAGABO2EN2_LOCUS12417 (fragment) [CAN8692383.1]; DAGABO2EN2_LOCUS4309 [CAN8666818.1]; DAGABO2EN2_LOCUS55326 [CAN8804850.1]; DAGABO2EN2_LOCUS2468 [CAN8663136.1]; DAGABO2EN1_LOCUS21762 [CAN8755858.1]; DAGABO2EN2_LOCUS9863 (fragment) [CAN8681687.1]; DAGABO2EN1_LOCUS4326 (fragment) [CAN8697908.1]; DAGABO2EN2_LOCUS1969 [CAN8661360.1]; DAGABO2EN2_LOCUS47804 [CAN8789145.1]; DAGABO2EN1_LOCUS4329 (fragment) [CAN8697920.1]; DAGABO2EN2_LOCUS8451 [CAN8677133.1]; DAGABO2EN1_LOCUS52084 (fragment) [CAN8815560.1]; DAGABO2EN2_LOCUS20585 [CAN8724343.1]; DAGABO2EN1_LOCUS25622 [CAN8763583.1]; DAGABO2EN2_LOCUS4335 [CAN8666870.1]; DAGABO2EN1_LOCUS4320 [CAN8697884.1]; DAGABO2EN1_LOCUS49853 [CAN8811236.1]; DAGABO2EN1_LOCUS2136 [CAN8689195.1]; DAGABO2EN1_LOCUS1826 [CAN8687950.1]; DAGABO2EN1_LOCUS4282 [CAN8697732.1]; DAGABO2EN1_LOCUS2135 [CAN8689191.1]; DAGABO2EN2_LOCUS34863 [CAN8763211.1]; DAGABO2EN1_LOCUS8733 (fragment) [CAN8716130.1]; DAGABO2EN2_LOCUS44986 [CAN8783535.1]; DAGABO2EN1_LOCUS13304 (fragment) [CAN8732689.1]; DAGABO2EN2_LOCUS47652 [CAN8788841.1]; DAGABO2EN2_LOCUS43966 [CAN8781864.1]; DAGABO2EN1_LOCUS54747 (fragment) [CAN8819033.1]; DAGABO2EN2_LOCUS34872 [CAN8763229.1]; DAGABO2EN2_LOCUS25610 [CAN8739875.1]; DAGABO2EN1_LOCUS33864 [CAN8779666.1]; DAGABO2EN2_LOCUS4299 [CAN8666798.1]; DAGABO2EN1_LOCUS53485 [CAN8817771.1]; DAGABO2EN2_LOCUS51087 [CAN8796464.1]; DAGABO2EN1_LOCUS16870 [CAN8742944.1]; DAGABO2EN1_LOCUS2112 [CAN8689099.1]; DAGABO2EN2_LOCUS41788 [CAN8777151.1]; DAGABO2EN2_LOCUS45115 [CAN8783793.1]; DAGABO2EN2_LOCUS55526 [CAN8805250.1]; DAGABO2EN1_LOCUS4014 [CAN8696662.1]; DAGABO2EN1_LOCUS4791 [CAN8700353.1]; DAGABO2EN1_LOCUS10902 [CAN8723459.1]; DAGABO2EN2_LOCUS47900 (fragment) [CAN8789337.1]; DAGABO2EN1_LOCUS4141 [CAN8697168.1]; DAGABO2EN1_LOCUS6322 [CAN8705472.1]; DAGABO2EN2_LOCUS48253 [CAN8790887.1]; DAGABO2EN2_LOCUS4793 [CAN8668479.1]; DAGABO2EN1_LOCUS21046 [CAN8754426.1]; DAGABO2EN2_LOCUS10936 [CAN8685138.1]; DAGABO2EN2_LOCUS3970 [CAN8666140.1]; DAGABO2EN1_LOCUS24617 [CAN8761625.1]; DAGABO2EN1_LOCUS4318 [CAN8697876.1]; DAGABO2EN1_LOCUS2461 [CAN8691365.1]; DAGABO2EN2_LOCUS2093 (fragment) [CAN8661484.1]; DAGABO2EN2_LOCUS21806 [CAN8728633.1]; DAGABO2EN2_LOCUS2134 (fragment) [CAN8661525.1]; DAGABO2EN1_LOCUS50786 [CAN8812960.1]; DAGABO2EN2_LOCUS51265 [CAN8796642.1]; DAGABO2EN1_LOCUS43987 [CAN8799988.1]; DAGABO2EN1_LOCUS47260 [CAN8806199.1]; DAGABO2EN1_LOCUS4330 (fragment) [CAN8697924.1]; DAGABO2EN1_LOCUS47804 [CAN8807143.1]; DAGABO2EN2_LOCUS47653 [CAN8788843.1]; DAGABO2EN1_LOCUS10903 [CAN8723463.1]; DAGABO2EN2_LOCUS40823 [CAN8775888.1]; DAGABO2EN2_LOCUS14526 (fragment) [CAN8699689.1]; DAGABO2EN2_LOCUS156 [CAN8659547.1]; DAGABO2EN2_LOCUS4234 [CAN8666668.1]; DAGABO2EN1_LOCUS17537 [CAN8744775.1]; DAGABO2EN1_LOCUS13811 (fragment) [CAN8733579.1]; DAGABO2EN1_LOCUS2132 [CAN8689179.1]; DAGABO2EN2_LOCUS21212 [CAN8726603.1]; DAGABO2EN2_LOCUS25946 [CAN8740547.1]; DAGABO2EN1_LOCUS14365 [CAN8734687.1]; DAGABO2EN1_LOCUS21117 [CAN8754568.1]; DAGABO2EN2_LOCUS2086 [CAN8661477.1]; DAGABO2EN1_LOCUS4790 [CAN8700350.1]; DAGABO2EN1_LOCUS40334 [CAN8792909.1]; DAGABO2EN1_LOCUS237 [CAN8682212.1]; DAGABO2EN1_LOCUS8365 [CAN8713776.1]; DAGABO2EN2_LOCUS2129 [CAN8661520.1]; DAGABO2EN1_LOCUS2107 [CAN8689079.1]; DAGABO2EN1_LOCUS45305 [CAN8802289.1]; DAGABO2EN2_LOCUS21148 [CAN8726412.1]; DAGABO2EN2_LOCUS29355 [CAN8752154.1]; DAGABO2EN2_LOCUS52570 (fragment) [CAN8799010.1]; DAGABO2EN1_LOCUS6993 [CAN8708797.1]; DAGABO2EN2_LOCUS4330 (fragment) [CAN8666860.1]; DAGABO2EN2_LOCUS1794 [CAN8661185.1]; DAGABO2EN2_LOCUS1975 [CAN8661366.1]
GH28 (155): DAGABO2EN1_LOCUS34790 [CAN8780966.1]; DAGABO2EN2_LOCUS6932 [CAN8672574.1]; DAGABO2EN1_LOCUS49692 [CAN8810914.1]; DAGABO2EN1_LOCUS42910 [CAN8797827.1]; DAGABO2EN1_LOCUS2106 (fragment) [CAN8689075.1]
GH28+GH28 (3): DAGABO2EN2_LOCUS27684 (fragment) [CAN8746406.1]; DAGABO2EN2_LOCUS50147 [CAN8793930.1]; DAGABO2EN1_LOCUS14366 (fragment) [CAN8734689.1]
GH29 (15): DAGABO2EN2_LOCUS45348 [CAN8784259.1]; DAGABO2EN2_LOCUS11756 [CAN8688416.1]; DAGABO2EN1_LOCUS33785 [CAN8779587.1]; DAGABO2EN1_LOCUS30951 [CAN8774176.1]; DAGABO2EN1_LOCUS15163 (fragment) [CAN8737012.1]; DAGABO2EN2_LOCUS33764 [CAN8761014.1]; DAGABO2EN2_LOCUS40461 (fragment) [CAN8775438.1]; DAGABO2EN2_LOCUS40460 [CAN8775436.1]; DAGABO2EN2_LOCUS30375 [CAN8754293.1]; DAGABO2EN2_LOCUS15321 [CAN8702380.1]; DAGABO2EN2_LOCUS11755 (fragment) [CAN8688412.1]; DAGABO2EN1_LOCUS11677 (fragment) [CAN8726389.1]; DAGABO2EN1_LOCUS11679 [CAN8726395.1]; DAGABO2EN1_LOCUS43710 (fragment) [CAN8799434.1]; DAGABO2EN2_LOCUS45347 (fragment) [CAN8784257.1]
GH31 (21): DAGABO2EN2_LOCUS18077 [CAN8713624.1]; DAGABO2EN1_LOCUS8359 (fragment) [CAN8713758.1]; DAGABO2EN1_LOCUS7774 [CAN8711928.1]; DAGABO2EN2_LOCUS7409 [CAN8674004.1]; DAGABO2EN2_LOCUS2275 [CAN8661666.1]; DAGABO2EN1_LOCUS48375 [CAN8808290.1]; DAGABO2EN1_LOCUS4463 [CAN8698457.1]; DAGABO2EN1_LOCUS21522 [CAN8755378.1]; DAGABO2EN2_LOCUS5423 [CAN8669109.1]; DAGABO2EN2_LOCUS4462 [CAN8667124.1]; DAGABO2EN2_LOCUS10304 [CAN8682985.1]; DAGABO2EN1_LOCUS2279 [CAN8689766.1]; DAGABO2EN1_LOCUS10247 [CAN8720838.1]; DAGABO2EN2_LOCUS21600 [CAN8727806.1]; DAGABO2EN1_LOCUS17939 [CAN8745579.1]; DAGABO2EN1_LOCUS13710 [CAN8733377.1]; DAGABO2EN2_LOCUS46316 [CAN8786828.1]; DAGABO2EN1_LOCUS5577 [CAN8703152.1]; DAGABO2EN1_LOCUS45913 [CAN8803505.1]; DAGABO2EN2_LOCUS48831 [CAN8791517.1]; DAGABO2EN2_LOCUS13885 [CAN8697665.1]
GH32 (24): DAGABO2EN2_LOCUS15273 [CAN8702187.1]; DAGABO2EN2_LOCUS11698 [CAN8688187.1]; DAGABO2EN2_LOCUS47179 [CAN8787895.1]; DAGABO2EN2_LOCUS47282 [CAN8788101.1]; DAGABO2EN1_LOCUS16530 [CAN8742220.1]; DAGABO2EN1_LOCUS50281 [CAN8811950.1]; DAGABO2EN1_LOCUS11625 [CAN8726233.1]; DAGABO2EN2_LOCUS47158 [CAN8787853.1]; DAGABO2EN1_LOCUS16531 [CAN8742222.1]; DAGABO2EN1_LOCUS46771 [CAN8805221.1]; DAGABO2EN1_LOCUS49333 [CAN8810201.1]; DAGABO2EN1_LOCUS15106 [CAN8736841.1]; DAGABO2EN2_LOCUS49760 [CAN8793156.1]; DAGABO2EN1_LOCUS49219 [CAN8809969.1]; DAGABO2EN2_LOCUS39568 [CAN8772612.1]; DAGABO2EN1_LOCUS36839 [CAN8785300.1]; DAGABO2EN1_LOCUS11626 [CAN8726236.1]; DAGABO2EN2_LOCUS55858 [CAN8805914.1]; DAGABO2EN2_LOCUS36431 [CAN8766310.1]; DAGABO2EN1_LOCUS52972 [CAN8817258.1]; DAGABO2EN2_LOCUS50755 [CAN8796132.1]; DAGABO2EN2_LOCUS49666 [CAN8792968.1]; DAGABO2EN1_LOCUS46882 [CAN8805443.1]; DAGABO2EN2_LOCUS15274 [CAN8702191.1]
GH32+GH32 (6): DAGABO2EN1_LOCUS46751 (fragment) [CAN8805181.1]; DAGABO2EN1_LOCUS49205 [CAN8809941.1]; DAGABO2EN1_LOCUS20088 [CAN8752510.1]; DAGABO2EN2_LOCUS49655 (fragment) [CAN8792946.1]; DAGABO2EN2_LOCUS20229 [CAN8722918.1]; DAGABO2EN2_LOCUS16699 [CAN8708582.1]
GH33 (4): DAGABO2EN2_LOCUS22352 [CAN8729835.1]; DAGABO2EN2_LOCUS18866 [CAN8716390.1]; DAGABO2EN1_LOCUS22317 [CAN8756968.1]; DAGABO2EN1_LOCUS18724 [CAN8747492.1]
GH35 (59): DAGABO2EN1_LOCUS17260 [CAN8744114.1]; DAGABO2EN2_LOCUS3560 [CAN8665320.1]; DAGABO2EN1_LOCUS3485 [CAN8694621.1]; DAGABO2EN2_LOCUS33938 [CAN8761362.1]; DAGABO2EN1_LOCUS19995 [CAN8752262.1]; DAGABO2EN2_LOCUS53254 [CAN8800371.1]; DAGABO2EN1_LOCUS12852 (fragment) [CAN8731785.1]; DAGABO2EN1_LOCUS50285 [CAN8811958.1]; DAGABO2EN2_LOCUS36668 (fragment) [CAN8766784.1]; DAGABO2EN1_LOCUS31135 [CAN8774360.1]; DAGABO2EN2_LOCUS56129 (fragment) [CAN8806677.1]; DAGABO2EN1_LOCUS36616 [CAN8785077.1]; DAGABO2EN2_LOCUS17419 [CAN8711456.1]; DAGABO2EN2_LOCUS26379 (fragment) [CAN8743477.1]; DAGABO2EN1_LOCUS55360 [CAN8819646.1]; DAGABO2EN2_LOCUS17416 [CAN8711444.1]; DAGABO2EN2_LOCUS39330 [CAN8772136.1]; DAGABO2EN2_LOCUS55836 [CAN8805870.1]; DAGABO2EN2_LOCUS1194 [CAN8660585.1]; DAGABO2EN1_LOCUS23240 [CAN8758870.1]; DAGABO2EN2_LOCUS26276 [CAN8743168.1]; DAGABO2EN2_LOCUS23117 [CAN8733480.1]; DAGABO2EN1_LOCUS23120 [CAN8758630.1]; DAGABO2EN1_LOCUS59647 [CAN8823933.1]; DAGABO2EN2_LOCUS12903 [CAN8694019.1]; DAGABO2EN1_LOCUS52735 [CAN8816862.1]; DAGABO2EN1_LOCUS50299 [CAN8811986.1]; DAGABO2EN2_LOCUS55853 [CAN8805904.1]; DAGABO2EN2_LOCUS36665 [CAN8766778.1]; DAGABO2EN2_LOCUS39331 [CAN8772138.1]; DAGABO2EN1_LOCUS9208 [CAN8717898.1]; DAGABO2EN1_LOCUS12850 [CAN8731781.1]; DAGABO2EN1_LOCUS1338 [CAN8686001.1]; DAGABO2EN2_LOCUS35300 [CAN8764417.1]; DAGABO2EN2_LOCUS16574 [CAN8708081.1]; DAGABO2EN2_LOCUS26380 [CAN8743480.1]; DAGABO2EN1_LOCUS55452 (fragment) [CAN8819738.1]; DAGABO2EN2_LOCUS30194 [CAN8753931.1]; DAGABO2EN1_LOCUS35265 [CAN8782844.1]; DAGABO2EN2_LOCUS57613 [CAN8809570.1]; DAGABO2EN1_LOCUS37835 [CAN8788010.1]; DAGABO2EN1_LOCUS49957 (fragment) [CAN8811444.1]; DAGABO2EN2_LOCUS53296 [CAN8801320.1]; DAGABO2EN1_LOCUS26306 [CAN8765041.1]; DAGABO2EN2_LOCUS50760 [CAN8796137.1]; DAGABO2EN1_LOCUS26397 [CAN8765223.1]; DAGABO2EN1_LOCUS52979 [CAN8817265.1]; DAGABO2EN1_LOCUS36617 [CAN8785078.1]; DAGABO2EN1_LOCUS17263 [CAN8744123.1]; DAGABO2EN2_LOCUS20107 [CAN8722428.1]; DAGABO2EN2_LOCUS50775 [CAN8796152.1]; DAGABO2EN1_LOCUS39128 [CAN8790098.1]; DAGABO2EN2_LOCUS23217 [CAN8733680.1]; DAGABO2EN1_LOCUS56933 [CAN8821219.1]; DAGABO2EN2_LOCUS60281 [CAN8815053.1]; DAGABO2EN2_LOCUS37949 [CAN8770198.1]; DAGABO2EN1_LOCUS39127 [CAN8790097.1]; DAGABO2EN1_LOCUS52995 [CAN8817281.1]; DAGABO2EN1_LOCUS16401 [CAN8741962.1]
GH35+GH35 (3): DAGABO2EN1_LOCUS33951 (fragment) [CAN8779753.1]; DAGABO2EN1_LOCUS20823 [CAN8753980.1]; DAGABO2EN2_LOCUS20932 [CAN8725730.1]
GH36 (24): DAGABO2EN1_LOCUS36423 [CAN8784884.1]; DAGABO2EN2_LOCUS43057 [CAN8780605.1]; DAGABO2EN1_LOCUS38951 [CAN8789921.1]; DAGABO2EN1_LOCUS55295 [CAN8819581.1]; DAGABO2EN2_LOCUS58439 [CAN8811225.1]; DAGABO2EN1_LOCUS21220 [CAN8754774.1]; DAGABO2EN2_LOCUS29223 [CAN8751759.1]; DAGABO2EN2_LOCUS53364 [CAN8801388.1]; DAGABO2EN1_LOCUS44880 [CAN8801092.1]; DAGABO2EN1_LOCUS52705 [CAN8816802.1]; DAGABO2EN2_LOCUS36886 [CAN8767220.1]; DAGABO2EN2_LOCUS34992 [CAN8763469.1]; DAGABO2EN1_LOCUS60499 [CAN8824785.1]; DAGABO2EN1_LOCUS34927 [CAN8781240.1]; DAGABO2EN2_LOCUS53181 [CAN8800225.1]; DAGABO2EN2_LOCUS21317 [CAN8726918.1]; DAGABO2EN1_LOCUS17646 [CAN8744993.1]; DAGABO2EN1_LOCUS57801 [CAN8822087.1]; DAGABO2EN2_LOCUS42700 [CAN8778975.1]; DAGABO2EN2_LOCUS17787 [CAN8712754.1]; DAGABO2EN1_LOCUS32092 [CAN8775545.1]; DAGABO2EN1_LOCUS42266 [CAN8795729.1]; DAGABO2EN2_LOCUS39126 [CAN8771728.1]; DAGABO2EN2_LOCUS61115 [CAN8816715.1]
GH37 (4): DAGABO2EN1_LOCUS49924 [CAN8811378.1]; DAGABO2EN1_LOCUS47472 [CAN8806445.1]; DAGABO2EN2_LOCUS47886 [CAN8789309.1]; DAGABO2EN2_LOCUS50366 [CAN8794368.1]
GH38 (18): DAGABO2EN2_LOCUS60382 [CAN8815249.1]; DAGABO2EN1_LOCUS53600 [CAN8817886.1]; DAGABO2EN2_LOCUS57866 [CAN8810077.1]; DAGABO2EN1_LOCUS1886 [CAN8688192.1]; DAGABO2EN2_LOCUS55208 [CAN8804614.1]; DAGABO2EN2_LOCUS60380 [CAN8815245.1]; DAGABO2EN1_LOCUS59755 [CAN8824041.1]; DAGABO2EN1_LOCUS59754 [CAN8824040.1]; DAGABO2EN2_LOCUS60530 [CAN8815545.1]; DAGABO2EN2_LOCUS57714 [CAN8809773.1]; DAGABO2EN2_LOCUS4108 [CAN8666416.1]; DAGABO2EN1_LOCUS4064 [CAN8696862.1]; DAGABO2EN1_LOCUS59756 [CAN8824042.1]; DAGABO2EN1_LOCUS59903 [CAN8824189.1]; DAGABO2EN2_LOCUS51390 [CAN8796767.1]; DAGABO2EN1_LOCUS50888 [CAN8813164.1]; DAGABO2EN1_LOCUS57043 [CAN8821329.1]; DAGABO2EN1_LOCUS57198 [CAN8821484.1]
GH43 (12): DAGABO2EN2_LOCUS23335 (fragment) [CAN8733916.1]; DAGABO2EN2_LOCUS23334 [CAN8733914.1]; DAGABO2EN1_LOCUS26519 [CAN8765467.1]; DAGABO2EN1_LOCUS26520 (fragment) [CAN8765469.1]; DAGABO2EN1_LOCUS60457 [CAN8824743.1]; DAGABO2EN2_LOCUS61071 [CAN8816627.1]; DAGABO2EN1_LOCUS23364 [CAN8759118.1]; DAGABO2EN2_LOCUS26500 [CAN8743840.1]; DAGABO2EN2_LOCUS58392 [CAN8811131.1]; DAGABO2EN1_LOCUS57756 [CAN8822042.1]; DAGABO2EN2_LOCUS26501 (fragment) [CAN8743843.1]; DAGABO2EN1_LOCUS23365 (fragment) [CAN8759120.1]
GH47 (14): DAGABO2EN2_LOCUS50542 [CAN8795830.1]; DAGABO2EN1_LOCUS722 [CAN8683668.1]; DAGABO2EN1_LOCUS10105 [CAN8720268.1]; DAGABO2EN2_LOCUS10151 [CAN8682525.1]; DAGABO2EN2_LOCUS53848 [CAN8801894.1]; DAGABO2EN2_LOCUS2923 [CAN8664046.1]; DAGABO2EN1_LOCUS50089 [CAN8811706.1]; DAGABO2EN2_LOCUS13750 [CAN8697126.1]; DAGABO2EN2_LOCUS605 [CAN8659996.1]; DAGABO2EN1_LOCUS54881 [CAN8819167.1]; DAGABO2EN2_LOCUS52724 [CAN8799311.1]; DAGABO2EN1_LOCUS13588 [CAN8733177.1]; DAGABO2EN1_LOCUS52758 [CAN8817044.1]; DAGABO2EN1_LOCUS52248 [CAN8815888.1]
GH51 (15): DAGABO2EN2_LOCUS46618 [CAN8787130.1]; DAGABO2EN2_LOCUS19496 [CAN8718557.1]; DAGABO2EN1_LOCUS45807 (fragment) [CAN8803293.1]; DAGABO2EN2_LOCUS22979 [CAN8731411.1]; DAGABO2EN2_LOCUS48740 (fragment) [CAN8791426.1]; DAGABO2EN2_LOCUS46224 (fragment) [CAN8786736.1]; DAGABO2EN1_LOCUS19359 [CAN8749397.1]; DAGABO2EN1_LOCUS48285 (fragment) [CAN8808110.1]; DAGABO2EN2_LOCUS49157 (fragment) [CAN8791954.1]; DAGABO2EN2_LOCUS19497 [CAN8718560.1]; DAGABO2EN1_LOCUS46215 [CAN8804109.1]; DAGABO2EN1_LOCUS22976 [CAN8757997.1]; DAGABO2EN2_LOCUS22980 [CAN8731414.1]; DAGABO2EN1_LOCUS19357 [CAN8749391.1]; DAGABO2EN1_LOCUS22978 [CAN8757999.1]
GH63 (4): DAGABO2EN2_LOCUS6790 [CAN8672149.1]; DAGABO2EN1_LOCUS4620 [CAN8699840.1]; DAGABO2EN1_LOCUS6833 [CAN8708158.1]; DAGABO2EN2_LOCUS4640 [CAN8668324.1]
GH77 (4): DAGABO2EN2_LOCUS58989 [CAN8812467.1]; DAGABO2EN1_LOCUS55708 [CAN8819994.1]; DAGABO2EN1_LOCUS58346 [CAN8822632.1]; DAGABO2EN2_LOCUS56352 [CAN8807046.1]
GH79 (17): DAGABO2EN1_LOCUS52617 [CAN8816626.1]; DAGABO2EN2_LOCUS5824 [CAN8669510.1]; DAGABO2EN1_LOCUS55196 [CAN8819482.1]; DAGABO2EN2_LOCUS7240 [CAN8673499.1]; DAGABO2EN2_LOCUS20488 [CAN8723954.1]; DAGABO2EN1_LOCUS5116 [CAN8701386.1]; DAGABO2EN1_LOCUS16784 [CAN8742728.1]; DAGABO2EN2_LOCUS53078 [CAN8800019.1]; DAGABO2EN1_LOCUS20345 (fragment) [CAN8753024.1]; DAGABO2EN1_LOCUS45121 [CAN8801921.1]; DAGABO2EN1_LOCUS47643 [CAN8806821.1]; DAGABO2EN1_LOCUS16782 [CAN8742724.1]; DAGABO2EN2_LOCUS53469 [CAN8801493.1]; DAGABO2EN2_LOCUS48064 [CAN8790509.1]; DAGABO2EN2_LOCUS45557 [CAN8785648.1]; DAGABO2EN1_LOCUS7308 [CAN8710062.1]; DAGABO2EN2_LOCUS16956 [CAN8709606.1]
GH85 (4): DAGABO2EN1_LOCUS11423 [CAN8725546.1]; DAGABO2EN2_LOCUS11479 [CAN8687313.1]; DAGABO2EN1_LOCUS14897 [CAN8736214.1]; DAGABO2EN2_LOCUS15057 [CAN8701325.1]
GH89 (9): DAGABO2EN2_LOCUS37515 (fragment) [CAN8768478.1]; DAGABO2EN1_LOCUS39616 (fragment) [CAN8790728.1]; DAGABO2EN1_LOCUS27826 [CAN8768081.1]; DAGABO2EN1_LOCUS24637 [CAN8761665.1]; DAGABO2EN2_LOCUS24647 [CAN8737400.1]; DAGABO2EN1_LOCUS39617 (fragment) [CAN8790730.1]; DAGABO2EN2_LOCUS40149 [CAN8773774.1]; DAGABO2EN1_LOCUS37421 [CAN8786185.1]; DAGABO2EN2_LOCUS27701 [CAN8746440.1]
GH95 (6): DAGABO2EN1_LOCUS23513 [CAN8759416.1]; DAGABO2EN1_LOCUS26670 [CAN8765769.1]; DAGABO2EN1_LOCUS27923 (fragment) [CAN8768275.1]; DAGABO2EN2_LOCUS23466 [CAN8734178.1]; DAGABO2EN2_LOCUS26638 [CAN8744253.1]; DAGABO2EN2_LOCUS27808 (fragment) [CAN8746749.1]
GH100 (28): DAGABO2EN2_LOCUS14774 [CAN8700433.1]; DAGABO2EN1_LOCUS27281 [CAN8766991.1]; DAGABO2EN2_LOCUS38989 [CAN8771454.1]; DAGABO2EN2_LOCUS30581 [CAN8754705.1]; DAGABO2EN2_LOCUS26297 [CAN8743231.1]; DAGABO2EN2_LOCUS24066 [CAN8735656.1]; DAGABO2EN2_LOCUS33565 [CAN8760617.1]; DAGABO2EN1_LOCUS115 [CAN8681846.1]; DAGABO2EN1_LOCUS26326 [CAN8765081.1]; DAGABO2EN2_LOCUS37864 [CAN8770113.1]; DAGABO2EN1_LOCUS14601 [CAN8735328.1]; DAGABO2EN1_LOCUS11121 [CAN8724336.1]; DAGABO2EN2_LOCUS27196 [CAN8745430.1]; DAGABO2EN2_LOCUS33 [CAN8659424.1]; DAGABO2EN1_LOCUS36282 [CAN8784743.1]; DAGABO2EN1_LOCUS33571 [CAN8779373.1]; DAGABO2EN2_LOCUS2352 [CAN8662904.1]; DAGABO2EN2_LOCUS35222 [CAN8764339.1]; DAGABO2EN1_LOCUS35180 [CAN8782674.1]; DAGABO2EN1_LOCUS38815 [CAN8789785.1]; DAGABO2EN2_LOCUS36339 [CAN8766126.1]; DAGABO2EN1_LOCUS2350 [CAN8691032.1]; DAGABO2EN2_LOCUS23140 [CAN8733526.1]; DAGABO2EN1_LOCUS37747 [CAN8787834.1]; DAGABO2EN2_LOCUS11174 [CAN8686090.1]; DAGABO2EN1_LOCUS24063 [CAN8760516.1]; DAGABO2EN1_LOCUS23140 [CAN8758670.1]; DAGABO2EN1_LOCUS30752 [CAN8773905.1]
GH116 (8): DAGABO2EN1_LOCUS1153 [CAN8685260.1]; DAGABO2EN1_LOCUS3294 [CAN8694048.1]; DAGABO2EN2_LOCUS1057 [CAN8660448.1]; DAGABO2EN1_LOCUS25707 [CAN8763668.1]; DAGABO2EN2_LOCUS3353 [CAN8664906.1]; DAGABO2EN2_LOCUS28735 [CAN8749498.1]; DAGABO2EN1_LOCUS28841 [CAN8769425.1]; DAGABO2EN2_LOCUS25703 [CAN8740061.1]
GH123 (5): DAGABO2EN2_LOCUS35390 [CAN8764507.1]; DAGABO2EN1_LOCUS37920 [CAN8788180.1]; DAGABO2EN1_LOCUS35357 [CAN8783028.1]; DAGABO2EN2_LOCUS38040 [CAN8770289.1]; DAGABO2EN1_LOCUS50363 (fragment) [CAN8812114.1]
GH146 (7): DAGABO2EN1_LOCUS30059 [CAN8772519.1]; DAGABO2EN1_LOCUS30052 [CAN8772505.1]; DAGABO2EN1_LOCUS32859 [CAN8778020.1]; DAGABO2EN2_LOCUS31321 [CAN8756185.1]; DAGABO2EN2_LOCUS31320 [CAN8756183.1]; DAGABO2EN1_LOCUS30051 [CAN8772503.1]; DAGABO2EN1_LOCUS32862 [CAN8778026.1]
GH146+CBMnc (1): DAGABO2EN1_LOCUS30056 (fragment) [CAN8772513.1]
GH146+CBMnc+GH146+CBMnc (1): DAGABO2EN2_LOCUS32857 [CAN8759201.1]
GH152 (108): DAGABO2EN1_LOCUS24526 [CAN8761443.1]; DAGABO2EN1_LOCUS24529 [CAN8761449.1]; DAGABO2EN2_LOCUS13433 [CAN8695867.1]; DAGABO2EN1_LOCUS8819 [CAN8716473.1]; DAGABO2EN2_LOCUS51488 [CAN8796865.1]; DAGABO2EN1_LOCUS47128 [CAN8805935.1]; DAGABO2EN2_LOCUS24540 (fragment) [CAN8737079.1]; DAGABO2EN2_LOCUS27602 [CAN8746242.1]; DAGABO2EN2_LOCUS30412 (fragment) [CAN8754367.1]; DAGABO2EN1_LOCUS13296 [CAN8732673.1]; DAGABO2EN1_LOCUS47127 [CAN8805933.1]; DAGABO2EN2_LOCUS27597 [CAN8746232.1]; DAGABO2EN2_LOCUS36817 [CAN8767082.1]; DAGABO2EN2_LOCUS12148 [CAN8689963.1]; DAGABO2EN1_LOCUS53627 (fragment) [CAN8817913.1]; DAGABO2EN1_LOCUS35381 [CAN8783076.1]; DAGABO2EN2_LOCUS55168 (fragment) [CAN8804534.1]; DAGABO2EN2_LOCUS20073 [CAN8722295.1]; DAGABO2EN2_LOCUS23094 [CAN8733434.1]; DAGABO2EN2_LOCUS57703 [CAN8809751.1]; DAGABO2EN1_LOCUS49565 [CAN8810663.1]; DAGABO2EN1_LOCUS39016 [CAN8789986.1]; DAGABO2EN1_LOCUS12452 [CAN8730757.1]; DAGABO2EN2_LOCUS9864 [CAN8681689.1]; DAGABO2EN2_LOCUS23795 [CAN8734843.1]; DAGABO2EN2_LOCUS51420 (fragment) [CAN8796797.1]; DAGABO2EN1_LOCUS49560 [CAN8810653.1]; DAGABO2EN1_LOCUS49561 (fragment) [CAN8810655.1]; DAGABO2EN2_LOCUS16284 [CAN8707100.1]; DAGABO2EN1_LOCUS49558 [CAN8810649.1]; DAGABO2EN1_LOCUS49559 [CAN8810651.1]; DAGABO2EN2_LOCUS24538 [CAN8737073.1]; DAGABO2EN2_LOCUS55092 [CAN8804382.1]; DAGABO2EN2_LOCUS32228 [CAN8758166.1]; DAGABO2EN1_LOCUS9817 [CAN8719358.1]; DAGABO2EN1_LOCUS16100 [CAN8741360.1]; DAGABO2EN1_LOCUS45781 (fragment) [CAN8803241.1]; DAGABO2EN1_LOCUS35164 [CAN8782642.1]; DAGABO2EN2_LOCUS39195 [CAN8771866.1]; DAGABO2EN2_LOCUS60368 [CAN8815226.1]; DAGABO2EN2_LOCUS49888 [CAN8793412.1]; DAGABO2EN2_LOCUS50015 [CAN8793666.1]; DAGABO2EN2_LOCUS8914 [CAN8679540.1]; DAGABO2EN2_LOCUS37851 [CAN8770100.1]; DAGABO2EN2_LOCUS24541 (fragment) [CAN8737082.1]; DAGABO2EN1_LOCUS15586 [CAN8738280.1]; DAGABO2EN2_LOCUS8254 [CAN8676541.1]; DAGABO2EN1_LOCUS26279 [CAN8764987.1]; DAGABO2EN1_LOCUS37732 [CAN8787804.1]; DAGABO2EN2_LOCUS50019 [CAN8793674.1]; DAGABO2EN2_LOCUS31953 [CAN8757449.1]; DAGABO2EN1_LOCUS27721 (fragment) [CAN8767871.1]; DAGABO2EN1_LOCUS59926 [CAN8824212.1]; DAGABO2EN1_LOCUS50979 [CAN8813346.1]; DAGABO2EN2_LOCUS16542 [CAN8707952.1]; DAGABO2EN1_LOCUS16365 [CAN8741890.1]; DAGABO2EN2_LOCUS57705 [CAN8809755.1]; DAGABO2EN2_LOCUS47514 [CAN8788565.1]; DAGABO2EN1_LOCUS59925 [CAN8824211.1]; DAGABO2EN2_LOCUS26934 [CAN8744906.1]; DAGABO2EN1_LOCUS53687 [CAN8817973.1]; DAGABO2EN1_LOCUS12097 [CAN8727649.1]; DAGABO2EN2_LOCUS35411 [CAN8764528.1]; DAGABO2EN1_LOCUS47125 (fragment) [CAN8805929.1]; DAGABO2EN2_LOCUS35209 [CAN8764326.1]; DAGABO2EN2_LOCUS47520 [CAN8788577.1]; DAGABO2EN2_LOCUS15737 [CAN8703759.1]; DAGABO2EN2_LOCUS12517 [CAN8692783.1]; DAGABO2EN1_LOCUS19653 [CAN8751377.1]; DAGABO2EN1_LOCUS27722 [CAN8767873.1]; DAGABO2EN2_LOCUS60370 [CAN8815228.1]; DAGABO2EN1_LOCUS37397 (fragment) [CAN8786137.1]; DAGABO2EN2_LOCUS47513 [CAN8788563.1]; DAGABO2EN2_LOCUS48718 (fragment) [CAN8791404.1]; DAGABO2EN1_LOCUS57031 [CAN8821317.1]; DAGABO2EN2_LOCUS8257 [CAN8676550.1]; DAGABO2EN1_LOCUS57220 [CAN8821506.1]; DAGABO2EN1_LOCUS50916 (fragment) [CAN8813220.1]; DAGABO2EN1_LOCUS37733 [CAN8787806.1]; DAGABO2EN2_LOCUS38065 [CAN8770314.1]; DAGABO2EN1_LOCUS48275 (fragment) [CAN8808090.1]; DAGABO2EN1_LOCUS27023 [CAN8766475.1]; DAGABO2EN2_LOCUS37852 (fragment) [CAN8770101.1]; DAGABO2EN2_LOCUS47403 [CAN8788343.1]; DAGABO2EN1_LOCUS45789 (fragment) [CAN8803257.1]; DAGABO2EN1_LOCUS59742 [CAN8824028.1]; DAGABO2EN2_LOCUS50016 [CAN8793668.1]; DAGABO2EN2_LOCUS60550 [CAN8815585.1]; DAGABO2EN1_LOCUS47132 [CAN8805943.1]; DAGABO2EN1_LOCUS37947 [CAN8788234.1]; DAGABO2EN1_LOCUS29441 [CAN8771283.1]; DAGABO2EN1_LOCUS57029 [CAN8821315.1]; DAGABO2EN1_LOCUS19914 [CAN8752020.1]; DAGABO2EN1_LOCUS24528 (fragment) [CAN8761447.1]; DAGABO2EN1_LOCUS23823 [CAN8760036.1]; DAGABO2EN1_LOCUS36494 [CAN8784955.1]; DAGABO2EN2_LOCUS48720 (fragment) [CAN8791406.1]; DAGABO2EN2_LOCUS19820 [CAN8721283.1]; DAGABO2EN1_LOCUS59744 [CAN8824030.1]; DAGABO2EN2_LOCUS6088 [CAN8669774.1]; DAGABO2EN1_LOCUS47013 [CAN8805705.1]; DAGABO2EN1_LOCUS35165 [CAN8782644.1]; DAGABO2EN1_LOCUS26280 [CAN8764989.1]; DAGABO2EN1_LOCUS49566 [CAN8810665.1]; DAGABO2EN1_LOCUS45785 [CAN8803249.1]; DAGABO2EN2_LOCUS35208 [CAN8764325.1]; DAGABO2EN2_LOCUS23095 [CAN8733436.1]; DAGABO2EN1_LOCUS47129 [CAN8805937.1]